# Teichoic acid biosynthesis - Candidatus Nanopelagicus limnae
KEGG pathway abam00552
Organism: Candidatus Nanopelagicus limnae (Prokaryotes > Bacteria > Actinomycetota > Nanopelagicus)
Projected from a reference pathway through KEGG orthologs, so not all of it need apply to this organism.
Class: Metabolism > Glycan biosynthesis and metabolism

Reactions
- di-trans,poly-cis-Undecaprenyl diphosphate => di-trans,poly-cis-Undecaprenyl phosphate. di-trans,poly-cis-Undecaprenyl diphosphate + H2O <=> di-trans,poly-cis-Undecaprenyl phosphate + Orthophosphate (R05627, EC 3.6.1.27). Catalysed by undecaprenyl-diphosphatase: B1s21122_03230.
- UDP-N-acetyl-D-glucosamine + di-trans,poly-cis-Undecaprenyl phosphate => N-Acetyl-alpha-D-glucosaminyl-diphospho-ditrans,octacis-undecaprenol. UDP-N-acetyl-D-glucosamine + di-trans,poly-cis-Undecaprenyl phosphate <=> N-Acetyl-alpha-D-glucosaminyl-diphospho-ditrans,octacis-undecaprenol + UMP (R12859, EC 2.7.8.33). Catalysed by UDP-GlcNAc:undecaprenyl-phosphate/decaprenyl-phosphate GlcNAc-1-phosphate transferase: B1s21122_05080, B1s21122_05930.
- N-Acetyl-alpha-D-glucosaminyl-diphospho-ditrans,octacis-undecaprenol + UDP-N-acetyl-D-mannosamine => N-Acetyl-beta-D-mannosaminyl-(1->4)-N-acetyl-alpha-D-glucosaminyl-diphospho-ditrans,octacis-undecaprenol. UDP-N-acetyl-D-mannosamine + N-Acetyl-alpha-D-glucosaminyl-diphospho-ditrans,octacis-undecaprenol <=> N-Acetyl-beta-D-mannosaminyl-(1->4)-N-acetyl-alpha-D-glucosaminyl-diphospho-ditrans,octacis-undecaprenol + UDP (R06129, EC 2.4.1.187). Catalysed by N-acetylglucosaminyldiphosphoundecaprenol N-acetyl-beta-D-mannosaminyltransferase: B1s21122_04810.
